UMP biosynthesis via de novo pathway in Chitinivorax tropicus

Class: Pyrimidine metabolism. Proteins placed by automatic annotation (unreviewed entries).

Sub-pathway: (S)-dihydroorotate from bicarbonate
Step 1 of 3: carbamoyl-phosphate synthase (glutamine-hydrolyzing) (EC 6.3.5.5); glutaminase (EC 3.5.1.2). Genes: carA (HNQ59_002505, A0A840MQ67)
  hydrogencarbonate + L-glutamine + 2 ATP + H2O = carbamoyl phosphate + L-glutamate + 2 ADP + phosphate + 2 H(+) [RHEA:18633]
  L-glutamine + H2O = L-glutamate + NH4(+) [RHEA:15889]
Step 1 of 3: carbamoyl-phosphate synthase (glutamine-hydrolyzing) (EC 6.3.5.5); carbamoyl-phosphate synthase (ammonia) (EC 6.3.4.16). Genes: carB (HNQ59_002506, A0A840MKM1)
  hydrogencarbonate + L-glutamine + 2 ATP + H2O = carbamoyl phosphate + L-glutamate + 2 ADP + phosphate + 2 H(+) [RHEA:18633]
  hydrogencarbonate + NH4(+) + 2 ATP = carbamoyl phosphate + 2 ADP + phosphate + 2 H(+) [RHEA:18029]
Step 2 of 3: aspartate carbamoyltransferase (EC 2.1.3.2). Genes: pyrB (HNQ59_002640, A0A840MQI3)
  carbamoyl phosphate + L-aspartate = N-carbamoyl-L-aspartate + phosphate + H(+) [RHEA:20013]
Step 3 of 3: dihydroorotase (EC 3.5.2.3). Genes: pyrC (HNQ59_003371, A0A840MN40)
  (S)-dihydroorotate + H2O = N-carbamoyl-L-aspartate + H(+) [RHEA:24296]

Sub-pathway: orotate from (S)-dihydroorotate (quinone route)
Step 1 of 1: dihydroorotate dehydrogenase (quinone) (EC 1.3.5.2). Genes: pyrD (HNQ59_002493, A0A840MP02)
  (S)-dihydroorotate + a quinone = orotate + a quinol [RHEA:30187]

Sub-pathway: UMP from orotate
Step 1 of 2: orotate phosphoribosyltransferase (EC 2.4.2.10). Genes: pyrE (HNQ59_001284, A0A840MLI7)
  orotidine 5'-phosphate + diphosphate = orotate + 5-phospho-alpha-D-ribose 1-diphosphate [RHEA:10380]
Step 2 of 2: orotidine-5'-phosphate decarboxylase (EC 4.1.1.23). Genes: pyrF (HNQ59_000166, A0A840MC55)
  orotidine 5'-phosphate + H(+) = UMP + CO2 [RHEA:11596]
